One subsystem of EMBL GEMs Jejuia pallidilutea JCM 19301, a genome-scale metabolic model of Jejuia pallidilutea JCM 19301: 7 reactions and 4 genes.
The model file names no subsystems; reactions are grouped by the subsystem or pathway that their identifiers have in BiGG, VMH, KEGG or MetaCyc, so a group may be only a fragment of its pathway.

- L-Glutamine + 5-[(5-phospho-1-deoxyribulos-1-ylamino)methylideneamino]-1-(5-phosphoribosyl)imidazole-4-carboxamide -> 5-Amino-1-(5-Phospho-D-ribosyl)imidazole-4-carboxamide + D-erythro-1-(Imidazol-4-yl)glycerol 3-phosphate + L-Glutamate + 2 H+ in the cytosol. Imidazole glycerol 3 phosphate synthase (EC 2.4.2.-, 4.1.3.-, 4.3.2.), encoded by WP_042243508.1.
- H2O + 4-Imidazolone-5-propanoate -> N-Formimidoyl-L-glutamate in the cytosol. Imidazolonepropionase (EC 3.5.2, 3.5.2.7), encoded by WP_042242023.1.
- CoA + NAD+ + S Methylmalonate semialdehyde -> CO2 + NADH + Propanoyl-CoA in the cytosol. Methylmalonate semialdehyde dehydrogenase  acylating, no gene assigned.
- O-Succinyl-L-homoserine + Methanethiol -> H+ + L-Methionine + Succinate in the cytosol. O succinylhomoserine lyase  methanethiol (EC 4.2.99.9), no gene assigned.
- Hydrogen peroxide + L-Methionine -> H2O + L Methionine S oxide in the cytosol. L methionine S oxide reductase  H2O2, encoded by WP_042242937.1.
- Reduced thioredoxin + L Methionine S oxide -> H2O + L-Methionine + Oxidized thioredoxin in the cytosol. L methionine S oxide reductase  trdrd (EC 1.8.4.13, 1.8.4.14), encoded by WP_042242937.1.
- L-Cysteine + H2O -> H+ + Hydrogen sulfide + Ammonium + Pyruvate in the cytosol. Tryptophanase  L cysteine (EC 4.4.1.1, 4.4.1.28, 4.4.1.8), encoded by WP_042244621.1.

Genes: WP_042243508.1, WP_042242023.1, WP_042242937.1, WP_042244621.1

Subsystem: Amino acids and related molecules